Ethanolamine degradation in Pelosinus fermentans B4

Class: Amine and polyamine degradation. Proteins placed by automatic annotation (unreviewed entries).

Member: ethanolamine ammonia-lyase (EC 4.3.1.7). Genes: eutC (FB4_4229, I8RHQ5), eutB (FB4_4230, I9LAY8)
  ethanolamine = acetaldehyde + NH4(+) [RHEA:15313]
